# Carbohydrate metabolism > starch metabolism > degradation > dephosphorylation

Organism: Lotus japonicus
Source: MapMan bin assignment (MapMan store resource 543)

Carbohydrate metabolism > starch metabolism > degradation > dephosphorylation > phosphoglucan phosphatase (SEX4) (1):
lotjagi5g1v0264500

Carbohydrate metabolism > starch metabolism > degradation > dephosphorylation > phosphoglucan phosphatase (LSF2) (1):
lotjagi1g1v0309000

Carbohydrate metabolism > starch metabolism > degradation > dephosphorylation > alpha-amylase-binding scaffold protein (LSF1) (1):
lotjagi1g1v0607500

Identifier: 3.2.3.2
Parent bin: Carbohydrate metabolism > starch metabolism > degradation
Child terms with annotated genes: Carbohydrate metabolism > starch metabolism > degradation > dephosphorylation > phosphoglucan phosphatase (SEX4) (1); Carbohydrate metabolism > starch metabolism > degradation > dephosphorylation > phosphoglucan phosphatase (LSF2) (1); Carbohydrate metabolism > starch metabolism > degradation > dephosphorylation > alpha-amylase-binding scaffold protein (LSF1) (1)
